A KEGG organism pathway
Organism: Magnetospirillum sp. XM-1 (Prokaryotes > Bacteria > Alphaproteobacteria > Magnetospirillum)
Projected from a reference pathway through KEGG orthologs, so not all of it need apply to this organism.

Reactions:
  Anthranilate => Anthraniloyl-CoA. ATP + Anthranilate + CoA <=> AMP + Diphosphate + Anthraniloyl-CoA (R00982, EC 6.2.1.32). Catalysed by 2-aminobenzoate-CoA ligase: XM1_3084, XM1_3863.
  Anthraniloyl-CoA => 2-Amino-5-oxocyclohex-1-enecarbonyl-CoA. Anthraniloyl-CoA + Oxygen + 2 NADH + 2 H+ <=> 2-Amino-5-oxocyclohex-1-enecarbonyl-CoA + H2O + 2 NAD+ (R03998, EC 1.14.13.40). Catalysed by anthraniloyl-CoA monooxygenase: yqjM (XM1_3864).
  Anthraniloyl-CoA => 2-Amino-5-oxocyclohex-1-enecarbonyl-CoA. Anthraniloyl-CoA + Oxygen + 2 NADPH + 2 H+ <=> 2-Amino-5-oxocyclohex-1-enecarbonyl-CoA + H2O + 2 NADP+ (R03999, EC 1.14.13.40). Catalysed by anthraniloyl-CoA monooxygenase: yqjM.
  Benzoyl phosphate => Benzoate. Benzoyl phosphate + H2O <=> Benzoate + Orthophosphate (R01421, EC 3.6.1.7). Catalysed by acylphosphatase: acyP (XM1_1142).
  4-Hydroxybenzoate => 4-Hydroxybenzoyl-CoA. ATP + 4-Hydroxybenzoate + CoA <=> AMP + Diphosphate + 4-Hydroxybenzoyl-CoA (R01300, EC 6.2.1.27). Catalysed by 4-hydroxybenzoate-CoA ligase: bclA (XM1_2792); 3-hydroxybenzoate/4-hydroxybenzoate---CoA ligase: hcl (XM1_3957).
  4-Hydroxybenzoyl-CoA => Benzoyl-CoA. 4-Hydroxybenzoyl-CoA + Reduced ferredoxin <=> Benzoyl-CoA + Oxidized ferredoxin + H2O (R05316, EC 1.1.7.1). Catalysed by 4-hydroxybenzoyl-CoA reductase subunit gamma: hcrC (XM1_2739); 4-hydroxybenzoyl-CoA reductase subunit alpha: hcrA (XM1_2740); 4-hydroxybenzoyl-CoA reductase subunit beta: hcrB (XM1_2741).
  Benzoate => Benzoyl-CoA. ATP + Benzoate + CoA <=> AMP + Diphosphate + Benzoyl-CoA (R01422, EC 6.2.1.25). Catalysed by 4-hydroxybenzoate-CoA ligase: bclA.
  3,4-Dihydroxybenzoate => 4-Carboxy-2-hydroxymuconate semialdehyde. 3,4-Dihydroxybenzoate + Oxygen <=> 4-Carboxy-2-hydroxymuconate semialdehyde (R01632, EC 1.13.11.8). Catalysed by protocatechuate 4,5-dioxygenase, alpha chain: XM1_1094; protocatechuate 4,5-dioxygenase, beta chain: ligB (XM1_1095).
  (S)-Mandelate <=> (R)-Mandelate (R03791, EC 5.1.2.2). Catalysed by mandelate racemase: mdlA (XM1_4570).
  (S)-4-Hydroxymandelate => 4-Hydroxyphenylglyoxylate. (S)-4-Hydroxymandelate + Acceptor <=> 4-Hydroxyphenylglyoxylate + Reduced acceptor (R04160, EC 1.1.99.31). Catalysed by (S)-mandelate dehydrogenase: XM1_4569.
  (S)-Mandelate => alpha-Oxo-benzeneacetic acid. (S)-Mandelate + FMN <=> alpha-Oxo-benzeneacetic acid + Reduced FMN (R07664, EC 1.1.99.31). Catalysed by (S)-mandelate dehydrogenase: XM1_4569.
  Phenol => Catechol. Phenol + Oxygen + NADPH + H+ <=> Catechol + NADP+ + H2O (R00815, EC 1.14.13.7). Catalysed by phenol 2-monooxygenase (NADPH): XM1_0851.
  Phenol => 4-Hydroxybenzoate. 4-Hydroxybenzoate <=> Phenol + CO2 (R01238, EC 4.1.1.61). Catalysed by flavin prenyltransferase: ubiX (XM1_3355).
  Crotonoyl-CoA => (S)-3-Hydroxybutanoyl-CoA. (S)-3-Hydroxybutanoyl-CoA <=> Crotonoyl-CoA + H2O (R03026, EC 4.2.1.17). Catalysed by enoyl-CoA hydratase: XM1_4791, paaF (XM1_3407), paaF (XM1_2268).
  Benzamide => Benzoate. Benzamide + H2O <=> Benzoate + Ammonia (R05590, EC 3.5.1.4). Catalysed by amidase: XM1_3898.
  3-O-Methylgallate => 2-Pyrone-4,6-dicarboxylate. 3-O-Methylgallate + Oxygen <=> 2-Pyrone-4,6-dicarboxylate + Methanol (R04280, EC 1.13.11.8). Catalysed by protocatechuate 4,5-dioxygenase, alpha chain: XM1_1094; protocatechuate 4,5-dioxygenase, beta chain: ligB.
  2-Pyrone-4,6-dicarboxylate => (1E)-4-Oxobut-1-ene-1,2,4-tricarboxylate. 2-Pyrone-4,6-dicarboxylate + H2O <=> (1E)-4-Oxobut-1-ene-1,2,4-tricarboxylate (R04277, EC 3.1.1.57). Catalysed by 2-pyrone-4,6-dicarboxylate lactonase: ligI (XM1_1090).
  Gallate => (1E)-4-Oxobut-1-ene-1,2,4-tricarboxylate. Gallate + Oxygen <=> (1E)-4-Oxobut-1-ene-1,2,4-tricarboxylate (R09565, EC 1.13.11.57, 1.13.11.8). Catalysed by gallate dioxygenase: XM1_1091; protocatechuate 4,5-dioxygenase, alpha chain: XM1_1094; protocatechuate 4,5-dioxygenase, beta chain: ligB.
  3-O-Methylgallate => 4-Carboxy-2-hydroxy-6-methoxy-6-oxohexa-2,4-dienoate. 3-O-Methylgallate + Oxygen <=> 4-Carboxy-2-hydroxy-6-methoxy-6-oxohexa-2,4-dienoate (R09272, EC 1.13.11.8). Catalysed by protocatechuate 4,5-dioxygenase, alpha chain: XM1_1094; protocatechuate 4,5-dioxygenase, beta chain: ligB.
  2-Hydroxy-2-hydropyrone-4,6-dicarboxylate + NAD+ <=> 2-Pyrone-4,6-dicarboxylate + NADH + H+ (R04278, EC 1.1.1.312). Catalysed by 2-hydroxy-4-carboxymuconate semialdehyde hemiacetal dehydrogenase: ligC (XM1_1092).
  2-Hydroxy-2-hydropyrone-4,6-dicarboxylate + NADP+ <=> 2-Pyrone-4,6-dicarboxylate + NADPH + H+ (R04279, EC 1.1.1.312). Catalysed by 2-hydroxy-4-carboxymuconate semialdehyde hemiacetal dehydrogenase: ligC.

This pathway is Aminobenzoate degradation - Magnetospirillum sp. XM-1.
KEGG pathway magx00627
Class: Metabolism > Xenobiotics biodegradation and metabolism
